N(7)-methylguanine-tRNA biosynthesis in Anaeromicropila herbilytica

Class: tRNA modification. Proteins placed by automatic annotation (unreviewed entries).

Member: tRNA (guanine(46)-N(7))-methyltransferase (EC 2.1.1.33). Genes: trmB (bsdtb5_42940, A0A7R7EQB2)
  guanosine(46) in tRNA + S-adenosyl-L-methionine = N(7)-methylguanosine(46) in tRNA + S-adenosyl-L-homocysteine [RHEA:42708]
